Protoporphyrin-IX biosynthesis in Spirosoma terrae

Class: Porphyrin-containing compound metabolism. Proteins placed by automatic annotation (unreviewed entries).

Sub-pathway: 5-aminolevulinate from L-glutamyl-tRNA(Glu)
Step 1 of 2: glutamyl-tRNA reductase (EC 1.2.1.70). Genes: hemA (GK108_04105, A0A6L9L0K3)
  (S)-4-amino-5-oxopentanoate + tRNA(Glu) + NADP(+) = L-glutamyl-tRNA(Glu) + NADPH + H(+) [RHEA:12344]
Step 2 of 2: glutamate-1-semialdehyde 2,1-aminomutase (EC 5.4.3.8). Genes: hemL (GK108_11255, A0A6L9L8I6)
  (S)-4-amino-5-oxopentanoate = 5-aminolevulinate [RHEA:14265]

Sub-pathway: coproporphyrinogen-III from 5-aminolevulinate
Step 1 of 4: porphobilinogen synthase (EC 4.2.1.24). Genes: hemB (GK108_01300, A0A6L9KZ30)
  2 5-aminolevulinate = porphobilinogen + 2 H2O + H(+) [RHEA:24064]
Step 4 of 4: uroporphyrinogen decarboxylase (EC 4.1.1.37). Genes: hemE (GK108_03205, A0A6L9L386)
  uroporphyrinogen III + 4 H(+) = coproporphyrinogen III + 4 CO2 [RHEA:19865]

Sub-pathway: protoporphyrinogen-IX from coproporphyrinogen-III (AdoMet route)
Step 1 of 1: coproporphyrinogen dehydrogenase (EC 1.3.98.3). Genes: hemN (GK108_04295, A0A6L9L5F5)
  coproporphyrinogen III + 2 S-adenosyl-L-methionine = protoporphyrinogen IX + 2 5'-deoxyadenosine + 2 L-methionine + 2 CO2 [RHEA:15425]
